Organism: Cucumis sativus L.
Source: MapMan bin assignment (PLAZA 5.0)

Subgroup 1 (10):
CsaV3_4G030370, CsaV3_2G016650, CsaV3_3G043330, CsaV3_6G038490, CsaV3_3G038550, CsaV3_6G021850, CsaV3_6G022060, CsaV3_7G005600, CsaV3_3G007410, CsaV3_3G004220

Decapping complex (6):
CsaV3_3G003970, CsaV3_5G028930, CsaV3_5G033880, CsaV3_5G036280, CsaV3_6G036430, CsaV3_6G040870

Exoribonuclease (1):
CsaV3_2G004370

XRN4-exoribonuclease cofactor (1):
CsaV3_4G017360

Factor (2):
CsaV3_4G031830, CsaV3_4G007450

Helicase (1):
CsaV3_3G009030

Exoribonuclease (1):
CsaV3_6G003580

MapMan bin: RNA processing > RNA surveillance > mRNA deadenylation-dependent decay
Identifier: 16.4.2
Parent bin: RNA processing > RNA surveillance
Child terms with annotated genes: RNA processing > RNA surveillance > mRNA deadenylation-dependent decay > mRNA deadenylation (10); RNA processing > RNA surveillance > mRNA deadenylation-dependent decay > mRNA decapping complex (6); RNA processing > RNA surveillance > mRNA deadenylation-dependent decay > exoribonuclease (XRN4) (1); RNA processing > RNA surveillance > mRNA deadenylation-dependent decay > XRN4-exoribonuclease cofactor (LARP1) (1); RNA processing > RNA surveillance > mRNA deadenylation-dependent decay > mRNA decay factor (PAT1) (2); RNA processing > RNA surveillance > mRNA deadenylation-dependent decay > mRNA helicase (DHH1/DDX6) (1); RNA processing > RNA surveillance > mRNA deadenylation-dependent decay > exoribonuclease (SOV) (1)
